L-leucine biosynthesis in Aromatoleum tolulyticum

Class: Amino-acid biosynthesis. Proteins placed by automatic annotation (unreviewed entries).

Sub-pathway: L-leucine from 3-methyl-2-oxobutanoate
Step 1 of 4: 2-isopropylmalate synthase (EC 2.3.3.13). Genes: leuA (SAMN05421829_103337, A0A1N6RRK7), leuA (SAMN05421829_12552, A0A1N7CM85)
  3-methyl-2-oxobutanoate + acetyl-CoA + H2O = (2S)-2-isopropylmalate + CoA + H(+) [RHEA:21524]
Step 2 of 4: 3-isopropylmalate dehydratase (EC 4.2.1.33). Genes: leuD (SAMN05421829_103182, A0A1N6RCJ5), leuC (SAMN05421829_103183, A0A1N6RCN2)
  (2R,3S)-3-isopropylmalate = (2S)-2-isopropylmalate [RHEA:32287]
Step 3 of 4: 3-isopropylmalate dehydrogenase (EC 1.1.1.85). Genes: leuB (SAMN05421829_103181, A0A1N6RCI3)
  (2R,3S)-3-isopropylmalate + NAD(+) = 4-methyl-2-oxopentanoate + CO2 + NADH [RHEA:32271]
Step 4 of 4: branched-chain-amino-acid transaminase (EC 2.6.1.42). Genes: ilvE (SAMN05421829_10437, A0A1N6SCI3)
  L-isoleucine + 2-oxoglutarate = (S)-3-methyl-2-oxopentanoate + L-glutamate [RHEA:24801]
  L-leucine + 2-oxoglutarate = 4-methyl-2-oxopentanoate + L-glutamate [RHEA:18321]
  L-valine + 2-oxoglutarate = 3-methyl-2-oxobutanoate + L-glutamate [RHEA:24813]
